PD-L1 expression and PD-1 checkpoint pathway in cancer - Petaurus breviceps papuanus (sugar glider)
KEGG pathway pbrv05235
Organism: Petaurus breviceps papuanus (sugar glider) (Eukaryotes > Animals > Mammals > other Metatheria)
The steps and any description are KEGG's general ones. This genome's genes are matched to them by orthology.
Class: Human Diseases > Cancer: overview

Programmed cell death 1 (PD1) and its ligand (PDL1) are key regulatory physiological immune checkpoints that maintain self-tolerance in the organism by regulating the degree of activation of T and B  cells amongst other immune cell types. In solid tumors, the PD-1/PD-L1 inhibitory pathway can be (mis-)used to silence the immune system by increasing the expression of PD-L1 on the tumor cell surface. Up-regulation of PD-L1 is caused by activation of pro-survival pathways MAPK and PI3K/Akt as well as transcriptional factors HIF-1, STAT3 and NF-kappa B. The MAPK and PI3K signalling pathways are activated by gene mutations and growth factors. PD-L1 on tumor cells may then engage the PD-1 receptors resulting in suppression of T-cell mediated immune response. Therapeutic antibodies blocking the PD-1/PD-L1 pathway by targeting PD-L1 or PD-1 are highly effective in rescuing T cell anti-tumor effector functions.

Interactions and regulation (reference wiring, genes placed by orthology):
* Key: -> activation, -| inhibition, => induced expression, =| repressed expression, --- binding, -+- dissociation, ..> indirect effect, -/- lost interaction, ... state change.
* HIF1A => CD274
* EGF -> EGFR
* EGFR -> NRAS; PIK3CB group (PIK3CB, PIK3CD, PIK3CA, PIK3R2, PIK3R1, 138165020 [PIK3R1_2_3], 138165383 [PIK3R1_2_3])
* PIK3CB group -> Phosphatidylinositol-3,4,5-trisphosphate
* Phosphatidylinositol-3,4,5-trisphosphate -> AKT3/AKT2/AKT1
* AKT3/AKT2/AKT1 -> CHUK/IKBKB/IKBKG (phosphorylation)
* AKT3/AKT2/AKT1 -> MTOR (indirect effect)
* MTOR -> RPS6KB1/138161665 [RPS6KB]/138161684 [RPS6KB] (phosphorylation)
* CHUK/IKBKB/IKBKG phosphorylates NFKBIB/NFKBIA
* NFKBIB/NFKBIA -+- NFKB1/RELA
* NFKB1/RELA => CD274
* NRAS -> RAF1
* RAF1 -> MAP2K1/MAP2K2 (phosphorylation)
* MAP2K1/MAP2K2 -> MAPK3/MAPK1 (phosphorylation)
* MAPK3/MAPK1 -> FOS
* FOS => CD274
* ALK -> NRAS; PIK3CB group
* PTEN -/- Phosphatidylinositol-3,4,5-trisphosphate
* IFNG -> IFNGR1/IFNGR2
* IFNGR1/IFNGR2 -> NRAS; PIK3CB group; JAK2/138164896 [JAK1]/138165128 [JAK1]
* JAK2/138164896 [JAK1]/138165128 [JAK1] -> STAT1/STAT3 (phosphorylation)
* STAT1/STAT3 => CD274
* TLR2/TLR4/TLR9 -> the complex of MYD88 + TIRAP; the complex of TICAM1 + TICAM2
* the complex of MYD88 + TIRAP -> TRAF6 (indirect effect)
* TRAF6 -> MAP2K1/MAP2K2 (indirect effect)
* MAPK3/MAPK1 -> NFATC1/NFATC2/NFATC3
* NFATC1/NFATC2/NFATC3 => CD274
* the complex of TICAM1 + TICAM2 -> CHUK/IKBKB/IKBKG (indirect effect)
* NFKB1/RELA -+- NFKBIB/NFKBIA
* CD274 -> PDCD1
* PDCD1 --- PTPN6/PTPN11/138154429 [PTPN11]
* PTPN6/PTPN11/138154429 [PTPN11] => BATF2/BATF/BATF3 (indirect effect)
* PTPN6/PTPN11/138154429 [PTPN11] -| CSNK2A1/CSNK2A2/CSNK2B (indirect effect)
* PTPN6/PTPN11/138154429 [PTPN11] -| 138175813 [PRKCQ]/138176134 [PRKCQ]
* PTPN6/PTPN11/138154429 [PTPN11] -| PIK3CB group; ZAP70; MAPK3/MAPK1 (dephosphorylation)
* CSNK2A1/CSNK2A2/CSNK2B -| PTEN
* PTEN -| Phosphatidylinositol-3,4,5-trisphosphate (dephosphorylation)
* ZAP70 -> LAT (phosphorylation)
* LAT --- PLCG1
* PLCG1 -> D-myo-Inositol 1,4,5-trisphosphate; Diacylglycerol
* Diacylglycerol -> RASGRP1
* RASGRP1 -> NRAS
* MAPK3/MAPK1 -> FOS (phosphorylation)
* 138175813 [PRKCQ]/138176134 [PRKCQ] -> NFKB1/RELA
* CD4 --- LCK
* LCK -> ZAP70 (phosphorylation)
* the complex of 138160395 [TRBV] + CD247 -> PIK3CB group (indirect effect)
* the complex of 138160395 [TRBV] + CD247 -> MAP3K3
* MAP3K3 -> MAP2K3; MAP2K6 (phosphorylation)
* MAP2K6 -> MAPK14 group (MAPK14, MAPK13, MAPK11, MAPK12) (phosphorylation)
* MAP2K3 -> MAPK14 group (phosphorylation)
* Calcium cation -> PPP3CB group (PPP3CB, PPP3CC, PPP3CA, PPP3R1); RASGRP1
* PPP3CB group -> NFATC2/NFATC1/NFATC3 (dephosphorylation)
* CD28 -> PIK3CB group; 138175813 [PRKCQ]/138176134 [PRKCQ]

Genes:
* PIK3CB (138142833): phosphatidylinositol-4,5-bisphosphate 3-kinase catalytic subunit alpha/beta/delta [K00922; EC 2.7.1.153]
* PIK3CD (138154225): phosphatidylinositol-4,5-bisphosphate 3-kinase catalytic subunit alpha/beta/delta [K00922; EC 2.7.1.153]
* PIK3CA (138174464): phosphatidylinositol-4,5-bisphosphate 3-kinase catalytic subunit alpha/beta/delta [K00922; EC 2.7.1.153]
* PTEN (138172156): phosphatidylinositol-3,4,5-trisphosphate 3-phosphatase and dual-specificity protein phosphatase PTEN [K01110; EC 3.1.3.16, 3.1.3.48, 3.1.3.67]
* PLCG1 (138142530): phosphatidylinositol phospholipase C, gamma-1 [K01116; EC 3.1.4.11]
* NFKB1 (138165627): nuclear factor NF-kappa-B p105 subunit [K02580]
* NFKBIB (138154121): NF-kappa-B inhibitor beta [K02581]
* PIK3R2 (138143450): phosphoinositide-3-kinase regulatory subunit alpha/beta/delta [K02649]
* 138165020: phosphoinositide-3-kinase regulatory subunit alpha/beta/delta [K02649]
* 138165383: phosphoinositide-3-kinase regulatory subunit alpha/beta/delta [K02649]
* PIK3R1 (138167502): phosphoinositide-3-kinase regulatory subunit alpha/beta/delta [K02649]
* CSNK2A1 (138150433): (RefSeq) casein kinase II subunit alpha [K03097; EC 2.7.11.1]
* CSNK2A2 (138160821): (RefSeq) casein kinase II subunit alpha' isoform X1 [K03097; EC 2.7.11.1]
* CSNK2B (138149973): casein kinase II subunit beta [K03115]
* TRAF6 (138163841): TNF receptor-associated factor 6 [K03175; EC 2.3.2.27]
* PPP3CB (138146394): serine/threonine-protein phosphatase 2B catalytic subunit [K04348; EC 3.1.3.16]
* PPP3CC (138152040): serine/threonine-protein phosphatase 2B catalytic subunit [K04348; EC 3.1.3.16]
* PPP3CA (138169197): serine/threonine-protein phosphatase 2B catalytic subunit [K04348; EC 3.1.3.16]
* RASGRP1 (138175372): RAS guanyl-releasing protein 1 [K04350]
* EGF (138170775): epidermal growth factor [K04357]
* EGFR (138157940): (RefSeq) epidermal growth factor receptor [K04361; EC 2.7.10.1]
* RAF1 (138158036): (RefSeq) RAF proto-oncogene serine\/threonine-protein kinase [K04366; EC 2.7.11.1]
* MAP2K1 (138169106): (RefSeq) dual specificity mitogen-activated protein kinase kinase 1 isoform X1 [K04368; EC 2.7.12.2]
* MAP2K2 (138160244): (RefSeq) dual specificity mitogen-activated protein kinase kinase 2 isoform X1 [K04369; EC 2.7.12.2]
* MAPK3 (138142603): (RefSeq) mitogen-activated protein kinase 3 isoform X1 [K04371; EC 2.7.11.24]
* MAPK1 (138171419): (RefSeq) mitogen-activated protein kinase 1 [K04371; EC 2.7.11.24]
* FOS (138164434): proto-oncogene protein c-fos [K04379]
* MAP3K3 (138152457): (RefSeq) mitogen-activated protein kinase kinase kinase 3 isoform X1 [K04421; EC 2.7.11.25]
* MAP2K3 (138158622): (RefSeq) dual specificity mitogen-activated protein kinase kinase 3 isoform X1 [K04432; EC 2.7.12.2]
* MAP2K6 (138152587): (RefSeq) dual specificity mitogen-activated protein kinase kinase 6 isoform X1 [K04433; EC 2.7.12.2]
* MAPK14 (138150120): (RefSeq) mitogen-activated protein kinase 14 isoform X1 [K04441; EC 2.7.11.24]
* MAPK13 (138150124): (RefSeq) mitogen-activated protein kinase 13 isoform X1 [K04441; EC 2.7.11.24]
* MAPK11 (138173051): (RefSeq) mitogen-activated protein kinase 11 [K04441; EC 2.7.11.24]
* MAPK12 (138173052): (RefSeq) mitogen-activated protein kinase 12 isoform X1 [K04441; EC 2.7.11.24]
* NFATC1 (138166523): nuclear factor of activated T-cells, cytoplasmic 1 [K04446]
* JAK2 (138163233): (RefSeq) tyrosine-protein kinase JAK2 isoform X1 [K04447; EC 2.7.10.2]
* AKT3 (138143237): (RefSeq) RAC-gamma serine\/threonine-protein kinase [K04456; EC 2.7.11.1]
* AKT2 (138154252): (RefSeq) RAC-beta serine\/threonine-protein kinase [K04456; EC 2.7.11.1]
* AKT1 (138173755): (RefSeq) RAC-alpha serine\/threonine-protein kinase isoform X1 [K04456; EC 2.7.11.1]
* CHUK (138148571): (RefSeq) inhibitor of nuclear factor kappa-B kinase subunit alpha isoform X1 [K04467; EC 2.7.11.10]
* IFNG (138156419): interferon gamma [K04687]
* RPS6KB1 (138153771): (RefSeq) ribosomal protein S6 kinase beta-1 isoform X1 [K04688; EC 2.7.11.1]
* 138161665: ribosomal protein S6 kinase beta-2 [K04688; EC 2.7.11.1]
* 138161684: ribosomal protein S6 kinase beta-2 [K04688; EC 2.7.11.1]
* STAT3 (138145962): signal transducer and activator of transcription 3 [K04692]
* MYD88 (138158225): myeloid differentiation primary response protein MyD88 [K04729]
* NFKBIA (138156812): NF-kappa-B inhibitor alpha [K04734]
* RELA (138144857): transcription factor p65 [K04735]
* ALK (138149165): (RefSeq) ALK tyrosine kinase receptor [K05119; EC 2.7.10.1]
* IFNGR1 (138153094): interferon gamma receptor 1 [K05132]
* IFNGR2 (138151446): interferon gamma receptor 2 [K05133]
* TIRAP (138154853): toll-interleukin 1 receptor (TIR) domain-containing adaptor protein [K05403]
* TICAM2 (138161078): TRIF-related adaptor molecule [K05409]
* PTPN6 (138171968): tyrosine-protein phosphatase non-receptor type 6 [K05697; EC 3.1.3.48]
* TICAM1 (138160214): toll-like receptor adapter molecule 1 [K05842]
* LCK (138146308): (RefSeq) tyrosine-protein kinase Lck [K05856; EC 2.7.10.2]
* PPP3R1 (138146829): serine/threonine-protein phosphatase 2B regulatory subunit [K06268]
* CD3D (138145061): T-cell surface glycoprotein CD3 delta chain [K06450]
* CD3E (138145000): T-cell surface glycoprotein CD3 epsilon chain [K06451]
* CD3G (138144999): T-cell surface glycoprotein CD3 gamma chain [K06452]
* CD247 (138166130): CD3Z antigen, zeta polypeptide [K06453]
* CD4 (138171975): T-cell surface glycoprotein CD4 [K06454]
* CD28 (138151610): CD28 antigen [K06470]
* PDCD1 (138157665): programmed cell death protein 1 [K06744]
* CD274 (138163231): programmed cell death 1 ligand 1 [K06745]
* MTOR (138154328): (RefSeq) serine\/threonine-protein kinase mTOR [K07203; EC 2.7.11.1]
* IKBKB (138152084): (RefSeq) inhibitor of nuclear factor kappa-B kinase subunit beta isoform X1 [K07209; EC 2.7.11.10]
* IKBKG (138142668): (RefSeq) NF-kappa-B essential modulator isoform X1 [K07210]
* 138154429: tyrosine-protein phosphatase non-receptor type 11 [K07293; EC 3.1.3.48]
* PTPN11 (138156330): tyrosine-protein phosphatase non-receptor type 11 [K07293; EC 3.1.3.48]
* ZAP70 (138175743): (RefSeq) tyrosine-protein kinase ZAP-70 [K07360; EC 2.7.10.2]
* LAT (138143152): linker for activation of T cells family member 1 [K07362]
* NRAS (138162824): GTPase NRas [K07828]
* HIF1A (138164334): hypoxia-inducible factor 1 alpha [K08268]
* BATF2 (138144840): ATF-like basic leucine zipper transcriptional factor [K09034]
* BATF (138164267): ATF-like basic leucine zipper transcriptional factor [K09034]
* BATF3 (138177521): ATF-like basic leucine zipper transcriptional factor [K09034]
* TLR2 (138175169): toll-like receptor 2 [K10159]
* TLR4 (138150398): toll-like receptor 4 [K10160]
* TLR9 (138167021): toll-like receptor 9 [K10161]
* 138160395: T-cell receptor beta chain V region [K10785]
* 138164896: tyrosine-protein kinase JAK1-like isoform X1 [K11217; EC 2.7.10.2]
* 138165128: tyrosine-protein kinase JAK1-like [K11217; EC 2.7.10.2]
* STAT1 (138147613): signal transducer and activator of transcription 1 [K11220]
* NFATC2 (138149422): nuclear factor of activated T-cells, cytoplasmic 2 [K17332]
* NFATC3 (138159386): nuclear factor of activated T-cells, cytoplasmic 3 [K17333]
* 138175813: protein kinase C theta type [K18052; EC 2.7.11.13]
* 138176134: protein kinase C theta type [K18052; EC 2.7.11.13]
